Carbohydrates and related molecules in Pseudoalteromonas denitrificans DSM 6059
Subsystem of EMBL GEMs Pseudoalteromonas denitrificans DSM 6059, a genome-scale metabolic model of Pseudoalteromonas denitrificans DSM 6059. It holds 4 reactions and 3 genes.
The model file names no subsystems; reactions are grouped by the subsystem or pathway that their identifiers have in BiGG, VMH, KEGG or MetaCyc, so a group may be only a fragment of its pathway.

reaction | equation | compartment | EC | gene rule | PMID
Glyoxalate carboligase | 2 Glyoxylate + H+ → CO2 + 2 Hydroxy 3 oxopropanoate | cytosol | 4.1.1.47 | - | -
2 hydroxy 3 oxopropionate reductase  NAD | (R)-Glycerate + NAD+ ⇌ H+ + NADH + 2 Hydroxy 3 oxopropanoate | cytosol | 1.1.1, 1.1.1.60 | WP_091983520.1 | -
Maltodextrin glucosidase  dextrin | 2 H2O + Dextrin → 2 D-Glucose | cytosol | - | WP_091983551.1 | -
B phosphoglucomutase | Beta D glucose 6 phosphate ⇌ Beta D Glucose 1 phosphate | cytosol | 5.4.2.6 | WP_091984293.1 | -